Glycine biosynthesis in Albimonas donghaensis

Class: Amino-acid biosynthesis. Proteins placed by automatic annotation (unreviewed entries).

Sub-pathway: glycine from L-serine
Step 1 of 1: glycine hydroxymethyltransferase (EC 2.1.2.1). Genes: glyA (SAMN05444336_101728, A0A1H2SPX1)
  (6R)-5,10-methylene-5,6,7,8-tetrahydrofolate + glycine + H2O = (6S)-5,6,7,8-tetrahydrofolate + L-serine [RHEA:15481]
